A KEGG organism pathway
Organism: Planococcus shixiaomingii (Prokaryotes > Bacteria > Bacilli > Planococcus)
Derived from the reference map by orthology, which does not show that the pathway is active here.
Only part of this genome's gene assignments is listed here.

[Genes]
- ligA (QWY21_05210): (GenBank) NAD-dependent DNA ligase LigA [K01972; EC 6.5.1.2]
- polA (QWY21_07460): (GenBank) DNA polymerase I [K02335; EC 2.7.7.7]
- pcrA (QWY21_05205): (GenBank) DNA helicase PcrA [K03657; EC 5.6.2.4]
- QWY21_16335: ATP-dependent helicase [K03657; EC 5.6.2.4]
- helD (QWY21_17865): (GenBank) RNA polymerase recycling motor HelD [K03657; EC 5.6.2.4]
- uvrA (QWY21_06055): excinuclease ABC subunit A [K03701]
- uvrA (QWY21_18480): excinuclease ABC subunit A [K03701]
- uvrB (QWY21_06050): excinuclease ABC subunit B [K03702]
- uvrC (QWY21_07650): excinuclease ABC subunit C [K03703]
- mfd (QWY21_00290): (GenBank) transcription-repair coupling factor [K03723; EC 5.6.2.4]

This pathway is Nucleotide excision repair - Planococcus shixiaomingii.
KEGG pathway pshx03420
Class: Genetic Information Processing > Replication and repair
